Cellular respiration > glycolysis > cytosolic glycolysis
Triticum aestivum, MapMan bin assignment (PLAZA 5.0)

Identifier: 2.1.1
Parent bin: Cellular respiration > glycolysis
Child terms with annotated genes: Cellular respiration > glycolysis > cytosolic glycolysis > phosphofructokinase activities (24); Cellular respiration > glycolysis > cytosolic glycolysis > fructose-bisphosphate aldolase (FBA) (10); Cellular respiration > glycolysis > cytosolic glycolysis > triose-phosphate isomerase (5); Cellular respiration > glycolysis > cytosolic glycolysis > glyceraldehyde 3-phosphate dehydrogenase activities (10); Cellular respiration > glycolysis > cytosolic glycolysis > phosphoglycerate kinase (2); Cellular respiration > glycolysis > cytosolic glycolysis > phosphoglycerate mutase (6); Cellular respiration > glycolysis > cytosolic glycolysis > enolase (3); Cellular respiration > glycolysis > cytosolic glycolysis > pyruvate kinase (8)

Cellular respiration > glycolysis > cytosolic glycolysis > phosphofructokinase activities (24):
- LOC123060374 (ATP-dependent 6-phosphofructokinase 6)
- LOC123061968 (ATP-dependent 6-phosphofructokinase 6)
- LOC123063668 (ATP-dependent 6-phosphofructokinase 6)
- LOC123068905 (ATP-dependent 6-phosphofructokinase 6)
- LOC123070666 (ATP-dependent 6-phosphofructokinase 6-like)
- LOC123077433 (ATP-dependent 6-phosphofructokinase 6)
- LOC123079080 (ATP-dependent 6-phosphofructokinase 6)
- LOC123102428 (pyrophosphate--fructose 6-phosphate 1-phosphotransferase subunit alpha)
- LOC123110593 (pyrophosphate--fructose 6-phosphate 1-phosphotransferase subunit alpha)
- LOC123119629 (pyrophosphate--fructose 6-phosphate 1-phosphotransferase subunit alpha)
- LOC123128178 (pyrophosphate--fructose 6-phosphate 1-phosphotransferase subunit alpha)
- LOC123137988 (pyrophosphate--fructose 6-phosphate 1-phosphotransferase subunit alpha)
- LOC123140845 (ATP-dependent 6-phosphofructokinase 6)
- LOC123145278 (pyrophosphate--fructose 6-phosphate 1-phosphotransferase subunit alpha)
- LOC123149506 (pyrophosphate--fructose 6-phosphate 1-phosphotransferase subunit beta)
- LOC123150267 (ATP-dependent 6-phosphofructokinase 6-like)
- LOC123150564 (pyrophosphate--fructose 6-phosphate 1-phosphotransferase subunit alpha)
- LOC123155616 (ATP-dependent 6-phosphofructokinase 6-like)
- LOC123156552 (pyrophosphate--fructose 6-phosphate 1-phosphotransferase subunit beta)
- LOC123160787 (pyrophosphate--fructose 6-phosphate 1-phosphotransferase subunit alpha)
- LOC123164678 (pyrophosphate--fructose 6-phosphate 1-phosphotransferase subunit beta)
- LOC123167365 (pyrophosphate--fructose 6-phosphate 1-phosphotransferase subunit alpha)
- LOC123182687 (ATP-dependent 6-phosphofructokinase 6)
- LOC543430 (ATP-dependent 6-phosphofructokinase 6)

Cellular respiration > glycolysis > cytosolic glycolysis > fructose-bisphosphate aldolase (FBA) (10):
LOC123148234 LOC123079991 LOC123079989 LOC123062806 LOC123165514 LOC123157039 LOC123079984 LOC123071651 TraesCS3B03G1041200 LOC123062809

Cellular respiration > glycolysis > cytosolic glycolysis > triose-phosphate isomerase (5):
LOC123071379, LOC123068613, LOC542987, LOC123062549, LOC123060138

Cellular respiration > glycolysis > cytosolic glycolysis > glyceraldehyde 3-phosphate dehydrogenase activities (10):
GAPN, LOC100125727, LOC100415882, LOC123044403, LOC123127623, LOC123160238, LOC123163161, LOC123164327, LOC123188135, LOC543418

Cellular respiration > glycolysis > cytosolic glycolysis > phosphoglycerate kinase (2):
LOC123144162, LOC123132578

Cellular respiration > glycolysis > cytosolic glycolysis > phosphoglycerate mutase (6):
LOC123087737, LOC123111063, LOC123117648, LOC123123686, LOC123180383, LOC123190766

Cellular respiration > glycolysis > cytosolic glycolysis > enolase (3):
LOC123097957, LOC123085386, LOC123092649

Cellular respiration > glycolysis > cytosolic glycolysis > pyruvate kinase (8):
LOC123047406 LOC123055209 LOC123061107 LOC123078179 LOC123085742 LOC123092259 LOC123097599 LOC123191042
